Organism: Pseudoduganella armeniaca. Proteins placed by automatic annotation (unreviewed entries).

Member: 3-hydroxyacyl-CoA dehydrogenase (EC 1.1.1.35). Genes: C9I28_15605 (A0A2R4CBB0), C9I28_24480 (A0A2R4CFM3), C9I28_25720 (A0A2R4CGJ0)
  a (3S)-3-hydroxyacyl-CoA + NAD(+) = a 3-oxoacyl-CoA + NADH + H(+) [RHEA:22432]

Pathway: fatty acid beta-oxidation (lipid metabolism) in Pseudoduganella armeniaca.
